Hypericibacter-adhaerens (paromita98/RECONSTRUCTION-OF-GENOME-SCALE-METABOLIC-MODEL): cyclopropane fatty acid (CFA) biosynthesis
Organism: Hypericibacter adhaerens
5 reactions and 1 gene.

1. S-Adenosyl-L-methionine:unsaturated-phospholipid methyltransferase (cyclizing) (rxn06373_c0), EC 2.1.1.79
   S-Adenosyl-L-methionine + Phospholipid olefinic fatty acid => H+ + S-Adenosyl-homocysteine + Phospholipid cyclopropane fatty acid  (cytosol)
   Genes: NZ_CP042582_1_3502748_3503923

2. cyclopropane fatty acid synthase (Phosphatidylethanolamine, n-C16:0) (rxn08206_c0), EC 2.1.1.79
   2 S-Adenosyl-L-methionine + phosphatidylethanolamine dihexadec-9enoyl => 3 H+ + 2 S-Adenosyl-homocysteine + cyclopropane phosphatidylethanolamine dihexadec-9,10-cyclo-anoyl  (cytosol)
   Genes: NZ_CP042582_1_3502748_3503923

3. cyclopropane fatty acid synthase (Phosphatidylglycerol, n-C16:0) (rxn08207_c0), EC 2.1.1.79
   2 S-Adenosyl-L-methionine + Phosphatidylglycerol dihexadec-9-enoyl => 2 H+ + 2 S-Adenosyl-homocysteine + cyclopropane phosphatidylglycerol dihexadec-9,10-cyclo-anoyl  (cytosol)
   Genes: NZ_CP042582_1_3502748_3503923

4. cyclopropane fatty acid synthase (Phosphatidylethanolamine, n-C18:0) (rxn08208_c0), EC 2.1.1.79
   2 S-Adenosyl-L-methionine + phosphatidylethanolamine dioctadec-11-enoyl => 3 H+ + 2 S-Adenosyl-homocysteine + cyclopropane phosphatidylethanolamine dioctadec-11,12-cyclo-anoyl  (cytosol)
   Genes: NZ_CP042582_1_3502748_3503923

5. cyclopropane fatty acid synthase (Phosphatidylglycerol, n-C18:0) (rxn08209_c0), EC 2.1.1.79
   2 S-Adenosyl-L-methionine + Phosphatidylglycerol dioctadec-11-enoyl => 2 H+ + 2 S-Adenosyl-homocysteine + cyclopropane phosphatidylglycerol dioctadec-11,12-cyclo-anoyl  (cytosol)
   Genes: NZ_CP042582_1_3502748_3503923